Dimethylallyl diphosphate biosynthesis in Adineta ricciae

Class: Isoprenoid biosynthesis. Proteins placed by automatic annotation (unreviewed entries).

Sub-pathway: dimethylallyl diphosphate from isopentenyl diphosphate
Step 1 of 1: isopentenyl-diphosphate Delta-isomerase (EC 5.3.3.2). Genes: XAT740_LOCUS26313 (A0A815A3M0), XAT740_LOCUS26419 (A0A815A9J1)
  isopentenyl diphosphate = dimethylallyl diphosphate [RHEA:23284]
